Ether lipid metabolism in Bacteroides vulgatus (metagenomic species pangenome msp_0069)
Subsystem of Gut microbiome atlas model msp_0069, a genome-scale metabolic model of Bacteroides vulgatus (metagenomic species pangenome msp_0069). It holds 3 reactions.
The model file names no subsystems; reactions are grouped by the subsystem or pathway that their identifiers have in BiGG, VMH, KEGG or MetaCyc, so a group may be only a fragment of its pathway.

1. rxn06663, EC 1.1.1.101
   NADPH + H+ + O-Alkylglycerone phosphate -> NADP + 1-Alkyl-sn-glycero-3-phosphate  (cytosol)

2. Acetyl-CoA:1-alkyl-sn-glycero-3-phosphate 2-O-acetyltransferase (rxn06664), EC 2.3.1.51
   Acyl-CoA + 1-Alkyl-sn-glycero-3-phosphate -> CoA + 2-Acyl-1-alkyl-sn-glycero-3-phosphate  (cytosol)

3. rxn07262, EC 3.1.4.4
   H2O + H+ + Plasmenylethanolamine -> Aminoethanol + 2-Acyl-1-(1-alkenyl)-sn-glycero-3-phosphate  (cytosol)